MapMan bin: Carbohydrate metabolism > nucleotide sugar biosynthesis > UDP-N-acetylglucosamine biosynthesis > de novo biosynthesis > UDP-N-acetylglucosamine pyrophosphorylase
Species: Eucalyptus grandis
Database: MapMan bin assignment (PLAZA 5.0)
Identifier: 3.13.9.1.4
Parent bin: Carbohydrate metabolism > nucleotide sugar biosynthesis > UDP-N-acetylglucosamine biosynthesis > de novo biosynthesis

Genes assigned to this bin (1):
- LOC104445823 (UDP-N-acetylglucosamine diphosphorylase 2)
